AMP biosynthesis via de novo pathway in Thiosulfatimonas sediminis

Class: Purine metabolism. Proteins placed by automatic annotation (unreviewed entries).

Sub-pathway: AMP from IMP
Step 1 of 2: adenylosuccinate synthase (EC 6.3.4.4). Genes: purA (THMIRHAS_14360, A0A6F8PVA0)
  IMP + L-aspartate + GTP = N(6)-(1,2-dicarboxyethyl)-AMP + GDP + phosphate + 2 H(+) [RHEA:15753]
Step 2 of 2: adenylosuccinate lyase (EC 4.3.2.2). Genes: THMIRHAS_13880 (A0A6F8PV66)
  (2S)-2-[5-amino-1-(5-phospho-beta-D-ribosyl)imidazole-4-carboxamido]succinate = 5-amino-1-(5-phospho-beta-D-ribosyl)imidazole-4-carboxamide + fumarate [RHEA:23920]
  N(6)-(1,2-dicarboxyethyl)-AMP = fumarate + AMP [RHEA:16853]
